Formaldehyde degradation in Sphaerotilus hippei

Class: One-carbon metabolism. Proteins placed by automatic annotation (unreviewed entries).

Sub-pathway: formate from formaldehyde (H(4)MPT route)
Step 3 of 5: methenyltetrahydromethanopterin cyclohydrolase (EC 3.5.4.27). Genes: mch (C7444_12810, A0A318GUJ3)
  5,10-methenyl-5,6,7,8-tetrahydromethanopterin + H2O = N(5)-formyl-5,6,7,8-tetrahydromethanopterin + H(+) [RHEA:19053]
Step 4 of 5: formylmethanofuran--tetrahydromethanopterin N-formyltransferase (EC 2.3.1.101). Genes: ffsA (C7444_1326, A0A318GWM8)
  N-formylmethanofuran + 5,6,7,8-tetrahydromethanopterin + H(+) = N(5)-formyl-5,6,7,8-tetrahydromethanopterin + methanofuran [RHEA:18061]
